L-lysine biosynthesis via DAP pathway in Fibrella aestuarina BUZ 2

Class: Amino-acid biosynthesis. Proteins placed by automatic annotation (unreviewed entries).

Sub-pathway: (S)-tetrahydrodipicolinate from L-aspartate
Step 1 of 4: aspartate kinase (EC 2.7.2.4). Genes: FAES_1179 (I0K4Y6), FAES_5227 (I0KGH3)
  L-aspartate + ATP = 4-phospho-L-aspartate + ADP [RHEA:23776]
Step 1 of 4: aspartate kinase (EC 2.7.2.4); homoserine dehydrogenase (EC 1.1.1.3). Genes: FAES_1445 (I0K5Q2)
  L-aspartate + ATP = 4-phospho-L-aspartate + ADP [RHEA:23776]
  L-homoserine + NAD(+) = L-aspartate 4-semialdehyde + NADH + H(+) [RHEA:15757]
  L-homoserine + NADP(+) = L-aspartate 4-semialdehyde + NADPH + H(+) [RHEA:15761]
Step 2 of 4: aspartate-semialdehyde dehydrogenase (EC 1.2.1.11). Genes: asd (FAES_0567, I0K375)
  L-aspartate 4-semialdehyde + phosphate + NADP(+) = 4-phospho-L-aspartate + NADPH + H(+) [RHEA:24284]
Step 3 of 4: 4-hydroxy-tetrahydrodipicolinate synthase (EC 4.3.3.7). Genes: dapA (FAES_3176, I0KAN2)
  L-aspartate 4-semialdehyde + pyruvate = (2S,4S)-4-hydroxy-2,3,4,5-tetrahydrodipicolinate + H2O + H(+) [RHEA:34171]
Step 4 of 4: 4-hydroxy-tetrahydrodipicolinate reductase (EC 1.17.1.8). Genes: dapB (FAES_2955, I0KA11)
  (S)-2,3,4,5-tetrahydrodipicolinate + NADP(+) + H2O = (2S,4S)-4-hydroxy-2,3,4,5-tetrahydrodipicolinate + NADPH + H(+) [RHEA:35331]
  (S)-2,3,4,5-tetrahydrodipicolinate + NAD(+) + H2O = (2S,4S)-4-hydroxy-2,3,4,5-tetrahydrodipicolinate + NADH + H(+) [RHEA:35323]

Sub-pathway: DL-2,6-diaminopimelate from LL-2,6-diaminopimelate
Step 1 of 1: diaminopimelate epimerase (EC 5.1.1.7). Genes: dapF (FAES_1877, I0K6Y3)
  (2S,6S)-2,6-diaminopimelate = meso-2,6-diaminopimelate [RHEA:15393]

Sub-pathway: L-lysine from DL-2,6-diaminopimelate
Step 1 of 1: diaminopimelate decarboxylase (EC 4.1.1.20). Genes: lysA (FAES_3570, I0KBS4)
  meso-2,6-diaminopimelate + H(+) = L-lysine + CO2 [RHEA:15101]
